Organism: Falsiruegeria mediterranea M17. Proteins placed by automatic annotation (unreviewed entries).

Member: 6-carboxytetrahydropterin synthase (EC 4.1.2.50). Genes: queD (TRM7615_01552, A0A2R8C6J5)
  7,8-dihydroneopterin 3'-triphosphate + H2O = 6-carboxy-5,6,7,8-tetrahydropterin + triphosphate + acetaldehyde + 2 H(+) [RHEA:27966]
Member: 7-carboxy-7-deazaguanine synthase (EC 4.3.99.3). Genes: queE (TRM7615_01553, A0A2R8C6M2)
  6-carboxy-5,6,7,8-tetrahydropterin + H(+) = 7-carboxy-7-carbaguanine + NH4(+) [RHEA:27974]
Member: 7-cyano-7-deazaguanine synthase (EC 6.3.4.20). Genes: queC (TRM7615_01551, A0A2R8C6R6)
  7-carboxy-7-carbaguanine + NH4(+) + 2 ATP = 7-cyano-7-carbaguanine + 2 AMP + 2 diphosphate + 2 H(+) [RHEA:27982]

Pathway: 7-cyano-7-deazaguanine biosynthesis (purine metabolism) in Falsiruegeria mediterranea M17.
